A KEGG organism pathway
Organism: Lelliottia amnigena (Prokaryotes > Bacteria > Enterobacteria > Lelliottia)
The steps and any description are KEGG's general ones. This genome's genes are matched to them by orthology.

Reactions:
  sn-Glycerol 3-phosphate => 1-Acyl-sn-glycerol 3-phosphate. sn-Glycerol 3-phosphate + Acyl-CoA <=> 1-Acyl-sn-glycerol 3-phosphate + CoA (R00851, EC 2.3.1.15). Catalysed by glycerol-3-phosphate O-acyltransferase: A8A57_01450.
  1-Acyl-sn-glycerol 3-phosphate => Phosphatidate. Phosphatidate + CoA <=> 1-Acyl-sn-glycerol 3-phosphate + Acyl-CoA (R02241, EC 2.3.1.51). Catalysed by 1-acyl-sn-glycerol-3-phosphate acyltransferase: A8A57_17950.
  Glycerol => sn-Glycerol 3-phosphate. ATP + Glycerol <=> ADP + sn-Glycerol 3-phosphate (R00847, EC 2.7.1.30). Catalysed by glycerol kinase: A8A57_21100.
  Acyl phosphate + sn-Glycerol 3-phosphate => 1-Acyl-sn-glycerol 3-phosphate. Acyl phosphate + sn-Glycerol 3-phosphate <=> 1-Acyl-sn-glycerol 3-phosphate + Orthophosphate (R12241, EC 2.3.1.275). Catalysed by acyl phosphate:glycerol-3-phosphate acyltransferase: A8A57_18155.
  1,2-Diacyl-sn-glycerol => Phosphatidate. ATP + 1,2-Diacyl-sn-glycerol <=> ADP + Phosphatidate (R02240, EC 2.7.1.107). Catalysed by diacylglycerol kinase (ATP): A8A57_01455.
  Digalactosyl-diacylglycerol => 1,2-Diacyl-3-beta-D-galactosyl-sn-glycerol. Digalactosyl-diacylglycerol + H2O <=> 1,2-Diacyl-3-beta-D-galactosyl-sn-glycerol + D-Galactose (R04470, EC 3.2.1.22). Catalysed by alpha-galactosidase: A8A57_21275.
  Glycerol <=> Glycerone. Glycerol + NAD+ <=> Glycerone + NADH + H+ (R01034, EC 1.1.1.6). Catalysed by glycerol dehydrogenase: gldA (A8A57_21015).
  Glycerone => Glycerone phosphate. ATP + Glycerone <=> ADP + Glycerone phosphate (R01011, EC 2.7.1.29). Catalysed by glycerone kinase: A8A57_18985.
  D-Glyceraldehyde <=> D-Glycerate. D-Glyceraldehyde + NAD+ + H2O <=> D-Glycerate + NADH + H+ (R01752, EC 1.2.1.3). Catalysed by aldehyde dehydrogenase (NAD+): A8A57_02890.
  D-Glycerate => 2-Phospho-D-glycerate. D-Glycerate + ATP <=> 2-Phospho-D-glycerate + ADP (R08572, EC 2.7.1.165). Catalysed by glycerate 2-kinase: A8A57_16795, A8A57_18490.
  Acyl-[acyl-carrier protein] => Acyl phosphate. Acyl-[acyl-carrier protein] + Orthophosphate <=> Acyl phosphate + Acyl-carrier protein (R12240, EC 2.3.1.274). Catalysed by phosphate acyltransferase: A8A57_08410.

Name of this pathway: Glycerolipid metabolism - Lelliottia amnigena
KEGG pathway laz00561
Class: Metabolism > Lipid metabolism
